A KEGG organism pathway
Organism: Pseudonaja textilis (eastern brown snake) (Eukaryotes > Animals > Reptiles > Squamata)
The steps and any description are KEGG's general ones. This genome's genes are matched to them by orthology.

Reaction sequence 1
1) L-Tyrosine => 3-(4-Hydroxyphenyl)pyruvate. L-Tyrosine + 2-Oxoglutarate <=> 3-(4-Hydroxyphenyl)pyruvate + L-Glutamate (R00734, EC 2.6.1.1, 2.6.1.5). Catalysed by tyrosine aminotransferase: TAT (113448938); aspartate aminotransferase, cytoplasmic: GOT1 (113436699), GOT1L1 (113447204); aspartate aminotransferase, mitochondrial: GOT2 (113445343). Alternatively: L-Tyrosine + H2O + Oxygen <=> 3-(4-Hydroxyphenyl)pyruvate + Ammonia + Hydrogen peroxide (R00729, EC 1.4.3.2). Catalysed by L-amino-acid oxidase: 113449660, 113453618.
2) 3-(4-Hydroxyphenyl)pyruvate => Homogentisate. 3-(4-Hydroxyphenyl)pyruvate + Oxygen <=> Homogentisate + CO2 (R02521, EC 1.13.11.27). Catalysed by 4-hydroxyphenylpyruvate dioxygenase: HPD (113448697).
3) Homogentisate => 4-Maleylacetoacetate. Homogentisate + Oxygen <=> 4-Maleylacetoacetate (R02519, EC 1.13.11.5). Catalysed by homogentisate 1,2-dioxygenase: HGD (113444554).
4) 4-Maleylacetoacetate <=> 4-Fumarylacetoacetate (R03181, EC 5.2.1.2). Catalysed by maleylacetoacetate isomerase: GSTZ1 (113443865).
5) 4-Fumarylacetoacetate => Acetoacetate + Fumarate. Acetoacetate + Fumarate <=> 4-Fumarylacetoacetate + H2O (R01364, EC 3.7.1.2). Catalysed by fumarylacetoacetase: FAH (113442161).

Reaction sequence 2
1) L-Tyrosine => 3,4-Dihydroxy-L-phenylalanine. L-Tyrosine + Oxygen <=> 3,4-Dihydroxy-L-phenylalanine + H2O (R00731, EC 1.14.18.1). Catalysed by tyrosinase: TYR (113440467). Alternatively: Tetrahydrobiopterin + L-Tyrosine + Oxygen <=> 3,4-Dihydroxy-L-phenylalanine + Dihydrobiopterin + H2O (R01815, EC 1.14.16.2). Catalysed by tyrosine 3-monooxygenase: 113438075, TH (113440206).
2) 3,4-Dihydroxy-L-phenylalanine => Dopamine. 3,4-Dihydroxy-L-phenylalanine <=> Dopamine + CO2 (R02080, EC 4.1.1.28). Catalysed by aromatic-L-amino-acid/L-tryptophan decarboxylase: DDC (113437380).
3) Dopamine => L-Noradrenaline. Dopamine + 2 Ascorbate + Oxygen <=> L-Noradrenaline + 2 Monodehydroascorbate + H2O (R02535, EC 1.14.17.1). Catalysed by dopamine beta-monooxygenase: DBH (113448480).
4) L-Noradrenaline => L-Adrenaline. S-Adenosyl-L-methionine + L-Noradrenaline <=> S-Adenosyl-L-homocysteine + L-Adrenaline (R02533, EC 2.1.1.28). Catalysed by phenylethanolamine N-methyltransferase: PNMT (113447382).

Reaction sequence 3
1) L-Tyrosine => 3-Iodo-L-tyrosine. Hydroiodic acid + 3-Iodo-L-tyrosine <=> Iodine + L-Tyrosine (R03539, EC 1.11.1.8). Catalysed by thyroid peroxidase: TPO (113455290).
2) 3-Iodo-L-tyrosine => 3,5-Diiodo-L-tyrosine. Hydroiodic acid + 3,5-Diiodo-L-tyrosine <=> 3-Iodo-L-tyrosine + Iodine (R03973, EC 1.11.1.8). Catalysed by thyroid peroxidase: TPO.
3) 3,5-Diiodo-L-tyrosine => Triiodothyronine. 3-Iodo-L-tyrosine + 3,5-Diiodo-L-tyrosine + Hydrogen peroxide <=> Triiodothyronine + Dehydroalanine + 2 H2O (R03953, EC 1.11.1.8). Catalysed by thyroid peroxidase: TPO.
4) From the product of step 2: 3,5-Diiodo-L-tyrosine => Thyroxine. 2 3,5-Diiodo-L-tyrosine + Hydrogen peroxide <=> Thyroxine + Dehydroalanine + 2 H2O (R03208, EC 1.11.1.8). Catalysed by thyroid peroxidase: TPO.

Further reactions
  3,4-Dihydroxyphenylacetaldehyde => 3,4-Dihydroxyphenylacetate. 3,4-Dihydroxyphenylacetaldehyde + NAD+ + H2O <=> 3,4-Dihydroxyphenylacetate + NADH + H+ (R03300, EC 1.2.1.5). Catalysed by aldehyde dehydrogenase (NAD(P)+): 113441089, 113441135.
  3,4-Dihydroxyphenylacetate => Homovanillate. S-Adenosyl-L-methionine + 3,4-Dihydroxyphenylacetate <=> S-Adenosyl-L-homocysteine + Homovanillate (R03304, EC 2.1.1.6). Catalysed by catechol O-methyltransferase: COMT (113446487), TOMT (113451122).
  3,4-Dihydroxyphenylacetaldehyde => 3,4-Dihydroxyphenylacetate. 3,4-Dihydroxyphenylacetaldehyde + NADP+ + H2O <=> 3,4-Dihydroxyphenylacetate + NADPH + H+ (R03302, EC 1.2.1.5). Catalysed by aldehyde dehydrogenase (NAD(P)+): 113441089, 113441135.
  L-Dopachrome <=> 5,6-Dihydroxyindole-2-carboxylate (R03673, EC 5.3.3.12). Catalysed by dopachrome tautomerase: DCT (113441366).
  5,6-Dihydroxyindole-2-carboxylate => 5,6-Indolequinone-2-carboxylic acid. 2 5,6-Dihydroxyindole-2-carboxylate + Oxygen <=> 2 5,6-Indolequinone-2-carboxylic acid + 2 H2O (R08965, EC 1.14.18.-). Catalysed by tyrosinase-related protein 1: TYRP1 (113447921).
  5,6-Dihydroxyindole => Indole-5,6-quinone. 2 5,6-Dihydroxyindole + Oxygen <=> 2 Indole-5,6-quinone + 2 H2O (R04884, EC 1.14.18.1). Catalysed by tyrosinase: TYR.
  L-Tyrosine => Tyramine. L-Tyrosine <=> Tyramine + CO2 (R00736, EC 4.1.1.28). Catalysed by aromatic-L-amino-acid/L-tryptophan decarboxylase: DDC.
  Tyramine => 4-Hydroxyphenylacetaldehyde. Tyramine + H2O + Oxygen <=> 4-Hydroxyphenylacetaldehyde + Ammonia + Hydrogen peroxide (R02382, EC 1.4.3.21). Catalysed by primary-amine oxidase: 113439728, 113449815.
  4-Hydroxyphenylacetaldehyde <=> 4-Hydroxyphenylacetate. 4-Hydroxyphenylacetaldehyde + NAD+ + H2O <=> 4-Hydroxyphenylacetate + NADH + H+ (R02695, EC 1.2.1.5). Catalysed by aldehyde dehydrogenase (NAD(P)+): 113441089, 113441135.
  3-Fumarylpyruvate => Pyruvate + Fumarate. 3-Fumarylpyruvate + H2O <=> Fumarate + Pyruvate (R01085, EC 3.7.1.5). Catalysed by acylpyruvate hydrolase: FAHD1 (113438645).
  Gentisate aldehyde => 2,5-Dihydroxybenzoate. 2,5-Dihydroxybenzoate + Hydrogen peroxide <=> Gentisate aldehyde + Oxygen + H2O (R02657, EC 1.2.3.1). Catalysed by aldehyde oxidase: AOX1 (113433961).
  4-Hydroxyphenylacetaldehyde <=> 4-Hydroxyphenylacetate. 4-Hydroxyphenylacetaldehyde + NADP+ + H2O <=> 4-Hydroxyphenylacetate + NADPH + H+ (R02697, EC 1.2.1.5). Catalysed by aldehyde dehydrogenase (NAD(P)+): 113441089, 113441135.
  L-Tyrosine => Dopaquinone. 3,4-Dihydroxy-L-phenylalanine + L-Tyrosine + Oxygen <=> Dopaquinone + 3,4-Dihydroxy-L-phenylalanine + H2O (R02078, EC 1.14.18.1). Catalysed by tyrosinase: TYR.
  3-(4-Hydroxyphenyl)pyruvate <=> 2-Hydroxy-3-(4-hydroxyphenyl)propenoate (R03342, EC 5.3.2.1). Catalysed by phenylpyruvate tautomerase: MIF (113447047).
  Dopamine => 3,4-Dihydroxyphenylacetaldehyde. Dopamine + H2O + Oxygen <=> 3,4-Dihydroxyphenylacetaldehyde + Ammonia + Hydrogen peroxide (R04300, EC 1.4.3.21). Catalysed by primary-amine oxidase: 113439728, 113449815.
  Dopamine => 3-Methoxytyramine. S-Adenosyl-L-methionine + Dopamine <=> S-Adenosyl-L-homocysteine + 3-Methoxytyramine (R04301, EC 2.1.1.6). Catalysed by catechol O-methyltransferase: COMT, TOMT.
  3-Methoxy-4-hydroxyphenylacetaldehyde => Homovanillate. 3-Methoxy-4-hydroxyphenylacetaldehyde + NAD+ + H2O <=> Homovanillate + NADH + H+ (R04888, EC 1.2.1.5). Catalysed by aldehyde dehydrogenase (NAD(P)+): 113441089, 113441135.
  3-Methoxy-4-hydroxyphenylacetaldehyde => Homovanillate. 3-Methoxy-4-hydroxyphenylacetaldehyde + NADP+ + H2O <=> Homovanillate + NADPH + H+ (R04889, EC 1.2.1.5). Catalysed by aldehyde dehydrogenase (NAD(P)+): 113441089, 113441135.
  3,4-Dihydroxymandelaldehyde <=> 3,4-Dihydroxymandelate. 3,4-Dihydroxymandelaldehyde + NAD+ + H2O <=> 3,4-Dihydroxymandelate + NADH + H+ (R04882, EC 1.2.1.5). Catalysed by aldehyde dehydrogenase (NAD(P)+): 113441089, 113441135.
  3,4-Dihydroxymandelate <=> 3-Methoxy-4-hydroxymandelate. S-Adenosyl-L-methionine + 3,4-Dihydroxymandelate <=> S-Adenosyl-L-homocysteine + 3-Methoxy-4-hydroxymandelate (R04887, EC 2.1.1.6). Catalysed by catechol O-methyltransferase: COMT, TOMT.
  3,4-Dihydroxymandelaldehyde <=> 3,4-Dihydroxymandelate. 3,4-Dihydroxymandelaldehyde + NADP+ + H2O <=> 3,4-Dihydroxymandelate + NADPH + H+ (R04883, EC 1.2.1.5). Catalysed by aldehyde dehydrogenase (NAD(P)+): 113441089, 113441135.
  L-Noradrenaline => L-Normetanephrine. S-Adenosyl-L-methionine + L-Noradrenaline <=> S-Adenosyl-L-homocysteine + L-Normetanephrine (R02534, EC 2.1.1.6). Catalysed by catechol O-methyltransferase: COMT, TOMT.
  3-Methoxy-4-hydroxyphenylglycolaldehyde => 3-Methoxy-4-hydroxymandelate. 3-Methoxy-4-hydroxyphenylglycolaldehyde + NAD+ + H2O <=> 3-Methoxy-4-hydroxymandelate + NADH + H+ (R04891, EC 1.2.1.5). Catalysed by aldehyde dehydrogenase (NAD(P)+): 113441089, 113441135.
  3-Methoxy-4-hydroxyphenylglycolaldehyde => 3-Methoxy-4-hydroxymandelate. 3-Methoxy-4-hydroxyphenylglycolaldehyde + NADP+ + H2O <=> 3-Methoxy-4-hydroxymandelate + NADPH + H+ (R04892, EC 1.2.1.5). Catalysed by aldehyde dehydrogenase (NAD(P)+): 113441089, 113441135.
  L-Adrenaline => L-Metanephrine. S-Adenosyl-L-methionine + L-Adrenaline <=> S-Adenosyl-L-homocysteine + L-Metanephrine (R02920, EC 2.1.1.6). Catalysed by catechol O-methyltransferase: COMT, TOMT.
  3,4-Dihydroxyphenylethyleneglycol <=> 3,4-Dihydroxymandelaldehyde. 3,4-Dihydroxyphenylethyleneglycol + NAD+ <=> 3,4-Dihydroxymandelaldehyde + NADH + H+ (R04880, EC 1.1.1.1). Catalysed by S-(hydroxymethyl)glutathione dehydrogenase / alcohol dehydrogenase: 113434838; alcohol dehydrogenase 1/7: 113434835.
  3,4-Dihydroxyphenylethyleneglycol => 3-Methoxy-4-hydroxyphenylethyleneglycol. S-Adenosyl-L-methionine + 3,4-Dihydroxyphenylethyleneglycol <=> S-Adenosyl-L-homocysteine + 3-Methoxy-4-hydroxyphenylethyleneglycol (R04881, EC 2.1.1.6). Catalysed by catechol O-methyltransferase: COMT, TOMT.

The pathway described above: Tyrosine metabolism - Pseudonaja textilis (eastern brown snake)
KEGG pathway ptex00350
Class: Metabolism > Amino acid metabolism

Modules complete in this genome
  Thyroid hormone biosynthesis, tyrosine => triiodothyronine/thyroxine (M00043)
  Catecholamine biosynthesis, tyrosine => dopamine => noradrenaline => adrenaline (M00042)
  Tyrosine degradation, tyrosine => homogentisate (M00044)
